Organism: Populus trichocarpa
Source: MapMan bin assignment (PLAZA 5.0)

Genes assigned to this bin (4):
LOC7465829, LOC7478087, LOC7466435, LOC18099608

MapMan bin: Coenzyme metabolism > chlorophyll metabolism > chlorophyll catabolism > PAO-phyllobilin pathway > magnesium dechelatase (SGR)
Identifier: 7.13.2.5.1
Parent bin: Coenzyme metabolism > chlorophyll metabolism > chlorophyll catabolism > PAO-phyllobilin pathway
